# Amino acid metabolism > degradation > gamma-aminobutyrate (GABA)

Organism: Lolium perenne
Source: MapMan bin assignment (PLAZA 5.0)

Amino acid metabolism > degradation > gamma-aminobutyrate (GABA) > gamma-aminobutyric acid pyruvate transaminase (2):
V3.Lp_chr2_0G21074 V3.Lp_chr7_0.1G7258

Amino acid metabolism > degradation > gamma-aminobutyrate (GABA) > succinate formation (1):
- V3.Lp_chr6_0G5060

Amino acid metabolism > degradation > gamma-aminobutyrate (GABA) > gamma-hydroxybutyrate formation (2):
- V3.Lp_chr3_0G12632
- V3.Lp_chr6_0G9720

Identifier: 4.2.2
Parent bin: Amino acid metabolism > degradation
Child terms with annotated genes: Amino acid metabolism > degradation > gamma-aminobutyrate (GABA) > gamma-aminobutyric acid pyruvate transaminase (2); Amino acid metabolism > degradation > gamma-aminobutyrate (GABA) > succinate formation (1); Amino acid metabolism > degradation > gamma-aminobutyrate (GABA) > gamma-hydroxybutyrate formation (2)
